Organism: Varroa destructor. Proteins placed by automatic annotation (unreviewed entries).

Sub-pathway: UDP-alpha-D-glucuronate from UDP-alpha-D-glucose
Step 1 of 1: UDP-glucose 6-dehydrogenase (EC 1.1.1.22). Genes: LOC111249644 (A0A7M7K2R4)
  UDP-alpha-D-glucose + 2 NAD(+) + H2O = UDP-alpha-D-glucuronate + 2 NADH + 3 H(+) [RHEA:23596]

Pathway: UDP-alpha-D-glucuronate biosynthesis (nucleotide-sugar biosynthesis) in Varroa destructor.
